Nitrogen metabolism - Manis javanica (Malayan pangolin)
KEGG pathway mjv00910
Organism: Manis javanica (Malayan pangolin) (Eukaryotes > Animals > Mammals > Pholidota)
Genes are placed on KEGG's reference pathway by orthology. The organism may not use every step.
Class: Metabolism > Energy metabolism

Reactions:
  Ammonia => Carbamoyl phosphate. 2 ATP + Ammonia + CO2 + H2O <=> 2 ADP + Orthophosphate + Carbamoyl phosphate (R00149, EC 6.3.4.16). Catalysed by carbamoyl-phosphate synthase (ammonia): CPS1 (108396990).
  Ammonia => L-Glutamine. ATP + L-Glutamate + Ammonia <=> ADP + Orthophosphate + L-Glutamine (R00253, EC 6.3.1.2). Catalysed by glutamine synthetase: GLUL (108405130).
  L-Glutamate <=> Ammonia. L-Glutamate + NAD+ + H2O <=> 2-Oxoglutarate + Ammonia + NADH + H+ (R00243, EC 1.4.1.3). Catalysed by glutamate dehydrogenase (NAD(P)+): GLUD1 (108409233).
  L-Glutamate <=> Ammonia. L-Glutamate + NADP+ + H2O <=> 2-Oxoglutarate + Ammonia + NADPH + H+ (R00248, EC 1.4.1.3). Catalysed by glutamate dehydrogenase (NAD(P)+): GLUD1.
  CO2 => HCO3-. HCO3- + H+ <=> CO2 + H2O (R10092, EC 4.2.1.1). Catalysed by carbonic anhydrase: CA8 (108387385), CA7 (108390320), CA14 (108397558), CA12 (108400590), 108401865, CA3 (108401867), CA13 (108401868), CA6 (108402681), CA9 (108407826), CA5A (108408060); carbonic anhydrase 2: CA2 (108401866); carbonic anhydrase 4: CA4 (108383259).
